One subsystem of EMBL GEMs Herbiconiux ginsengi CGMCC 4 3491, a genome-scale metabolic model of Herbiconiux ginsengi CGMCC 4 3491: 15 reactions and 12 genes.
The model file names no subsystems; reactions are grouped by the subsystem or pathway that their identifiers have in BiGG, VMH, KEGG or MetaCyc, so a group may be only a fragment of its pathway.

- H+ + 2 Pyruvate -> (S)-2-Acetolactate + CO2 in the cytosol. Acetolactate synthase (EC 2.2.1.6), encoded by WP_092556777.1 and WP_092556779.1.
- (R)-2,3-Dihydroxy-3-methylbutanoate + NADP+ <-> (S)-2-Acetolactate + H+ + NADPH in the cytosol. Ketol-acid reductoisomerase (2,3-dihydroxy-3-methylbutanoate) (EC 1.1.1.86), encoded by WP_092556781.1.
- (R)-2,3-Dihydroxy-3-methylbutanoate -> 3-Methyl-2-oxobutanoate + H2O in the cytosol. Dihydroxy-acid dehydratase (2,3-dihydroxy-3-methylbutanoate) (EC 4.2.1.9), encoded by WP_092556775.1 or WP_092557189.1.
- 3-Methyl-2-oxobutanoate + Acetyl-CoA + H2O -> 3-Carboxy-3-hydroxy-4-methylpentanoate + CoA + H+ in the cytosol. 2-isopropylmalate synthase (EC 2.3.3.13), encoded by WP_092552467.1.
- 2-Isopropylmaleate + H2O <-> 3-Carboxy-3-hydroxy-4-methylpentanoate in the cytosol. 2-isopropylmalate hydratase (EC 4.2.1.33), encoded by WP_092555810.1 and WP_092556179.1.
- 2-Oxoglutarate + L-Valine <-> 3-Methyl-2-oxobutanoate + L-Glutamate in the cytosol. Valine transaminase (EC 2.6.1.6), encoded by WP_092556799.1.
- 2-Oxoglutarate + L-Isoleucine <-> (S)-3-Methyl-2-oxopentanoate + L-Glutamate in the cytosol. Isoleucine transaminase (EC 2.6.1.42), encoded by WP_092556799.1.
- 2-Oxoglutarate + L-Leucine <-> 4-Methyl-2-oxopentanoate + L-Glutamate in the cytosol. Leucine transaminase (EC 2.6.1.67), encoded by WP_092556799.1.
- 3-Carboxy-2-hydroxy-4-methylpentanoate + NAD+ -> 3-Carboxy-4-methyl-2-oxopentanoate + H+ + NADH in the cytosol. 3-isopropylmalate dehydrogenase (EC 1.1.1.85), encoded by WP_092556797.1 or WP_092558454.1.
- 3-Carboxy-4-methyl-2-oxopentanoate + H+ -> 4-Methyl-2-oxopentanoate + CO2 in the cytosol. 2-Oxo-4-methyl-3-carboxypentanoate decarboxylation (EC 1.1.1.85), spontaneous (no gene).
- 3-Carboxy-2-hydroxy-4-methylpentanoate <-> 2-Isopropylmaleate + H2O in the cytosol. 3-isopropylmalate dehydratase (EC 4.2.1.33), encoded by WP_092555810.1 and WP_092556179.1.
- L-Threonine -> 2-Oxobutanoate + Ammonium in the cytosol. L-threonine deaminase (EC 4.3.1.19), encoded by WP_092556019.1.
- 2-Oxobutanoate + H+ + Pyruvate -> (S)-2-Aceto-2-hydroxybutanoate + CO2 in the cytosol. 2-aceto-2-hydroxybutanoate synthase (EC 2.2.1.6), no gene assigned.
- (S)-2-Aceto-2-hydroxybutanoate + H+ + NADPH <-> (R)-2,3-Dihydroxy-3-methylpentanoate + NADP+ in the cytosol. Ketol-acid reductoisomerase (2-Acetolactate) (EC 1.1.1.86), encoded by WP_092556781.1.
- (R)-2,3-Dihydroxy-3-methylpentanoate -> (S)-3-Methyl-2-oxopentanoate + H2O in the cytosol. Dihydroxy-acid dehydratase (2,3-dihydroxy-3-methylpentanoate) (EC 4.2.1.9), encoded by WP_092557189.1.

Genes: WP_092556777.1, WP_092556779.1, WP_092556775.1, WP_092557189.1, WP_092556799.1, WP_092556797.1, WP_092558454.1, WP_092555810.1, WP_092556179.1, WP_092552467.1, WP_092556781.1, WP_092556019.1

Subsystem: Valine, leucine, and isoleucine metabolism